Organism: Neisseria bacilliformis ATCC BAA-1200. Proteins placed by automatic annotation (unreviewed entries).

Sub-pathway: spermidine from putrescine
Step 1 of 1: spermidine synthase (EC 2.5.1.16). Genes: speE (HMPREF9123_1642, F2BD36)
  S-adenosyl 3-(methylsulfanyl)propylamine + putrescine = S-methyl-5'-thioadenosine + spermidine + H(+) [RHEA:12721]

Pathway: spermidine biosynthesis (amine and polyamine biosynthesis) in Neisseria bacilliformis ATCC BAA-1200.
